Providencia rettgeri 2055

Carbohydrate-active enzymes of this genome, by CAZy family (locus or protein name [GenBank protein]).
Taxonomy ID: 587
Lineage: cellular organisms; Bacteria; Pseudomonadati; Pseudomonadota; Gammaproteobacteria; Enterobacterales; Morganellaceae; Providencia
Glycoside Hydrolases (GH) in 24 proteins; GlycosylTransferases (GT) in 33 proteins; Carbohydrate Esterases (CE) in 3 proteins; Auxiliary Activitys (AA) in 1 proteins; Carbohydrate-Binding Modules (CBM) in 3 proteins

GH1
  H0907_01765 (AscB) [QLQ95662.1]
GH3
  H0907_20630 [QLQ93619.1]
  H0907_12310 (NagZ) [QLQ92105.1]
GH4
  H0907_16500 [QLQ92868.1]
GH18
  H0907_08090 [QLQ95199.1]
GH23
  H0907_13845 (MltF) [QLQ92381.1]
  H0907_05235 (MltC) [QLQ94694.1]
  H0907_08670 [QLQ95306.1]
  H0907_03970 (SltY) [QLQ94458.1]
GH23+CBM50+CBM50
  H0907_04585 (MltD) [QLQ94575.1]
GH24
  H0907_12045 [QLQ92055.1]
  H0907_14350 [QLQ92465.1]
  H0907_10090 [QLQ95569.1]
  H0907_20760 [QLQ93641.1]
  H0907_07955 [QLQ95175.1]
GH32
  H0907_16145 [QLQ92804.1]
GH73
  H0907_07835 (FlgJ) [QLQ95153.1]
  H0907_02380 [QLQ94185.1]
GH102
  H0907_16720 (MltA) [QLQ92910.1]
GH103
  H0907_09795 [QLQ95513.1]
GH105
  H0907_15425 [QLQ92670.1]
GH154
  H0907_15490 [QLQ92683.1]
GHnc
  H0907_03835 [QLQ94433.1]
  H0907_12350 (MltG) [QLQ92113.1]
GT2
  H0907_20925 [QLQ93674.1]
  H0907_19090 [QLQ93355.1]
  H0907_03005 [QLQ94297.1]
  H0907_20910 [QLQ93671.1]
  H0907_08760 (ArnC) [QLQ95321.1]
  H0907_19060 [QLQ93349.1]
  H0907_21070 [QLQ93701.1]
  H0907_19065 [QLQ93350.1]
GT4
  H0907_21095 [QLQ93706.1]
  H0907_20915 [QLQ93672.1]
  H0907_19085 [QLQ93354.1]
GT8
  H0907_21085 [QLQ93704.1]
  H0907_21080 [QLQ93703.1]
GT9
  H0907_21035 (RfaF) [QLQ93696.1]
  H0907_21040 (RfaC) [QLQ93697.1]
  H0907_21100 (RfaQ) [QLQ93707.1]
GT19
  H0907_16560 (LpxB) [QLQ95830.1]
GT26
  H0907_19965 (RffM) [QLQ93506.1]
GT28
  H0907_14885 (MurG) [QLQ92565.1]
GT30
  H0907_21050 (WaaA) [QLQ95863.1]
GT51
  H0907_13615 (PbpC) [QLQ92339.1]
  H0907_00465 (MrcA) [QLQ93834.1]
  H0907_15925 (MrcB) [QLQ92763.1]
  H0907_17480 (MtgA) [QLQ93050.1]
GT56
  H0907_19975 [QLQ93508.1]
GT73
  H0907_11900 [QLQ92030.1]
  H0907_12760 [QLQ92187.1]
GT83
  H0907_02430 (ArnT) [QLQ94195.1]
  H0907_08775 (ArnT) [QLQ95324.1]
GT119
  H0907_14890 (FtsW) [QLQ92566.1]
  H0907_05795 (MrdB) [QLQ94786.1]
GT120
  H0907_19970 (WzyE) [QLQ93507.1]
GT121
  H0907_21065 [QLQ95864.1]
CE9
  H0907_05980 (NagA) [QLQ94813.1]
  H0907_15440 (NagA) [QLQ92673.1]
CE11
  H0907_14855 (LpxC) [QLQ92559.1]
AA10
  H0907_10780 [QLQ91826.1]
CBM50
  H0907_16320 (NlpD) [QLQ92839.1]
  H0907_09685 (MepM) [QLQ95491.1]